Glutathione metabolism - Pseudothermotoga thermarum
KEGG pathway tta00480
Organism: Pseudothermotoga thermarum (Prokaryotes > Bacteria > Thermotogota > Pseudothermotoga)
The steps and any description are KEGG's general ones. This genome's genes are matched to them by orthology.
Only part of this genome's gene assignments is listed here.
Class: Metabolism > Metabolism of other amino acids

Reactions:
- NADP+ => NADPH. 6-Phospho-D-gluconate + NADP+ <=> D-Ribulose 5-phosphate + CO2 + NADPH + H+ (R01528, EC 1.1.1.44). Catalysed by 6-phosphogluconate dehydrogenase: Theth_1114.
- L-Ornithine => Putrescine. L-Ornithine <=> Putrescine + CO2 (R00670, EC 4.1.1.17). Catalysed by ornithine decarboxylase: Theth_0266.
